Organism: Filimonas effusa. Proteins placed by automatic annotation (unreviewed entries).

Member: N-acetylmuramic acid 6-phosphate etherase (EC 4.2.1.126). Genes: murQ (ESB13_00970, A0A4Q1D9B8)
  N-acetyl-D-muramate 6-phosphate + H2O = N-acetyl-D-glucosamine 6-phosphate + (R)-lactate [RHEA:26410]

Pathway: N-acetylmuramate degradation (amino-sugar metabolism) in Filimonas effusa.
